Organism: Corallococcus coralloides DSM 2259. Proteins placed by automatic annotation (unreviewed entries).

Sub-pathway: D-ribose 5-phosphate from beta-D-ribopyranose
Step 2 of 2: ribokinase (EC 2.7.1.15). Genes: rbsK (COCOR_00599, H8MES5)
  D-ribose + ATP = D-ribose 5-phosphate + ADP + H(+) [RHEA:13697]

Pathway: D-ribose degradation (carbohydrate metabolism) in Corallococcus coralloides DSM 2259.
